Protein homeostasis > protein quality control > cytosolic  Hsp70 chaperone system > co-chaperone (Hsp40)
Malus domestica, MapMan bin assignment (PLAZA 5.0)

Identifier: 19.1.5.2
Parent bin: Protein homeostasis > protein quality control > cytosolic  Hsp70 chaperone system

Genes assigned to this bin (18):
- MD02G1258400
- MD02G1290100
- MD03G1159100
- MD04G1153800
- MD05G1010600
- MD05G1061900
- MD05G1310300
- MD06G1186100
- MD07G1036900
- MD07G1062300
- MD07G1100100
- MD08G1136700
- MD10G1009300
- MD10G1069700
- MD10G1289200
- MD11G1174700
- MD12G1067400
- MD14G1067500
